Pathway: Cationic antimicrobial peptide (CAMP) resistance - Fusobacterium hwasookii
KEGG pathway fhw01503
Organism: Fusobacterium hwasookii (Prokaryotes > Bacteria > Fusobacteriota > Fusobacterium)
Genes are placed on KEGG's reference pathway by orthology. The organism may not use every step.
Class: Human Diseases > Drug resistance: antimicrobial

[Interactions and regulation (reference wiring, genes placed by orthology)]
RN87_05975 [lpxA] activates KDO2-lipid A.

[Genes]
RN87_05245: N-acetylmuramoyl-L-alanine amidase [K01448; EC 3.5.1.28]
RN87_10730: N-acetylmuramoyl-L-alanine amidase [K01448; EC 3.5.1.28]
RN87_09685: hypothetical protein [K12340]
RN87_05975: UDP-N-acetylglucosamine O-acyltransferase [K00677; EC 2.3.1.129]
